Organism: Triticum turgidum
Source: MapMan bin assignment (PLAZA 5.0)

Genes assigned to this bin (1):
- TRITD7Bv1G202040

MapMan bin: Redox homeostasis > thiol-based redox regulation > thioredoxin activities > O-type thioredoxin
Identifier: 10.4.3.3
Parent bin: Redox homeostasis > thiol-based redox regulation > thioredoxin activities
